Lipoprotein biosynthesis (signal peptide cleavage) in Vibrio sagamiensis NBRC 104589

Class: Protein modification. Proteins placed by automatic annotation (unreviewed entries).

Other members. Genes: lspA (VSA01S_02690, A0A511QA58)
